Organism: Roseateles oligotrophus. Proteins placed by automatic annotation (unreviewed entries).

Member: cytochrome-c oxidase (EC 7.1.1.9). Genes: HNP55_000386 (A0A840L236), HNP55_004245 (A0A840LGE2)
  4 Fe(II)-[cytochrome c] + O2 + 8 H(+)(in) = 4 Fe(III)-[cytochrome c] + 2 H2O + 4 H(+)(out) [RHEA:11436]
Other members. Genes: HNP55_000383 (A0A840L6P2)

Pathway: oxidative phosphorylation (energy metabolism) in Roseateles oligotrophus.
